Glyoxylate cycle in Candidozyma duobushaemuli

Class: Carbohydrate metabolism. Proteins placed by automatic annotation (unreviewed entries).

Sub-pathway: (S)-malate from isocitrate
Step 2 of 2: malate synthase (EC 2.3.3.9). Genes: CXQ87_000717 (A0A2V1AIQ6)
  glyoxylate + acetyl-CoA + H2O = (S)-malate + CoA + H(+) [RHEA:18181]
